L-valine biosynthesis in Nocardia arthritidis

Class: Amino-acid biosynthesis. Proteins placed by automatic annotation (unreviewed entries).

Sub-pathway: L-valine from pyruvate
Step 1 of 4: acetolactate synthase (EC 2.2.1.6). Genes: F5544_09815 (A0A6G9Y9Z3), gcl (F5544_19215, A0A6G9YEQ8), F5544_25315 (A0A6G9YIM6), F5544_30760 (A0A6G9YL12), F5544_32060 (A0A6G9YM40), ilvN (F5544_34530, A0A6G9YN69), iolD (F5544_34355, A0A6G9YNB7), F5544_34535 (A0A6G9YNN6), F5544_44430 (A0A6G9YTN5)
  2 pyruvate + H(+) = (2S)-2-acetolactate + CO2 [RHEA:25249]
Step 2 of 4: ketol-acid reductoisomerase (NADP(+)) (EC 1.1.1.86); ketol-acid reductoisomerase [NAD(P)(+)] (EC 1.1.1.383). Genes: ilvC (F5544_34525, A0A6G9YNG4)
  (2R)-2,3-dihydroxy-3-methylbutanoate + NADP(+) = (2S)-2-acetolactate + NADPH + H(+) [RHEA:22068]
  (2R,3R)-2,3-dihydroxy-3-methylpentanoate + NADP(+) = (S)-2-ethyl-2-hydroxy-3-oxobutanoate + NADPH + H(+) [RHEA:13493]
Step 3 of 4: dihydroxy-acid dehydratase (EC 4.2.1.9). Genes: ilvD (F5544_34545, A0A6G9YNG5)
  (2R,3R)-2,3-dihydroxy-3-methylpentanoate = (S)-3-methyl-2-oxopentanoate + H2O [RHEA:27694]
  (2R)-2,3-dihydroxy-3-methylbutanoate = 3-methyl-2-oxobutanoate + H2O [RHEA:24809]
Step 4 of 4: branched-chain-amino-acid transaminase (EC 2.6.1.42). Genes: F5544_10515 (A0A6G9Y9W2)
  L-isoleucine + 2-oxoglutarate = (S)-3-methyl-2-oxopentanoate + L-glutamate [RHEA:24801]
  L-leucine + 2-oxoglutarate = 4-methyl-2-oxopentanoate + L-glutamate [RHEA:18321]
  L-valine + 2-oxoglutarate = 3-methyl-2-oxobutanoate + L-glutamate [RHEA:24813]
Step 4 of 4: branched-chain-amino-acid transaminase (EC 2.6.1.42). Genes: F5544_14885 (A0A6G9YCA9)
  L-valine + 2-oxoglutarate = 3-methyl-2-oxobutanoate + L-glutamate [RHEA:24813]
  L-leucine + 2-oxoglutarate = 4-methyl-2-oxopentanoate + L-glutamate [RHEA:18321]
  L-isoleucine + 2-oxoglutarate = (S)-3-methyl-2-oxopentanoate + L-glutamate [RHEA:24801]

Not placed at a step:
Other members. Genes: F5544_13980 (A0A6G9YCE6)
